Organism: Rattus norvegicus (translated from human by orthology)
Evidence: text mining, prediction, high-throughput screens or automatic expansion of pathway diagrams; not curated as such by hand

Text-mined or predicted regulation:
1. A0A0G2JSI8 regulates transcription of [this gene product] [HTRIdb, ReMap, DoRothEA confidence D; PMID 20610535]
2. Transcription factors without a cited paper, each regulates transcription of [this gene product]: A0A0G2JXN7, A0A0G2K331, A0A8I6ADX8, A0A8I6AKC1, A6IUK8, A6IXY6, A6K7B1, Adnp, Arnt, Atf3, Cdx2, Cebpb, Cux1, Elf3, Eomes, Erg, Fli1, Fosl1, Fosl2, Gata1, Gtf2b, Hnf1b, Irf1, Jund, Klf6, Lyl1, Maff, Mafg, Max, Meis1, Meis2, Ncoa3, Nfe2l1, Nfkb1, Nfkb2, Nr2f2, Nr3c1, Nr4a1, Pdx1, Pknox1, Q6MG87, Relb, Setdb1, Sox11, Sox6, Tead2, Terf2, Tfdp1, Yy1 [ReMap, DoRothEA confidence D]; A0A8I5ZMQ8, E2f4, Esr1, Foxa1, Gata3, Hnf4a, Prdm14, Tfap2c, Zfp263 [PAZAR, DoRothEA confidence D]; A0A8I5ZY95, Etv4, Jun, Tfap2a [RegNetwork, TRED, DoRothEA confidence D]; A6JIQ4 [ENCODE-proximal, ReMap, DoRothEA confidence D]; Batf, Mafb, Runx2 [ARACNe-GTEx, ReMap, DoRothEA confidence C]; Egr1 [HOCOMOCO, PAZAR, DoRothEA confidence C]; Fos, Foxp1, Runx1 [PAZAR, ReMap, DoRothEA confidence B]; Hinfp [HOCOMOCO, ReMap, DoRothEA confidence C]; Tal1 [ARACNe-GTEx, PAZAR, ReMap, DoRothEA confidence B]; Znf24 [JASPAR, ReMap, DoRothEA confidence C]

Target: Tbxas1
Identifier: P49430
Protein name: Thromboxane-A synthase